Organism: Anaeromyxobacter dehalogenans 2CP-1. Proteins placed by automatic annotation (unreviewed entries).

Sub-pathway: L-alpha-aminoadipate from 2-oxoglutarate
Step 1 of 5: homocitrate synthase (EC 2.3.3.14). Genes: A2cp1_2511 (B8JCA9)
  acetyl-CoA + 2-oxoglutarate + H2O = (2R)-homocitrate + CoA + H(+) [RHEA:12929]

Pathway: L-lysine biosynthesis via AAA pathway (amino-acid biosynthesis) in Anaeromyxobacter dehalogenans 2CP-1.
